Pyridoxine 5'-phosphate biosynthesis in Candidatus Enterovibrio altilux

Class: Cofactor biosynthesis. Proteins placed by automatic annotation (unreviewed entries).

Sub-pathway: pyridoxine 5'-phosphate from D-erythrose 4-phosphate
Step 3 of 5: phosphoserine transaminase (EC 2.6.1.52). Genes: serC (BTN50_1480, A0A291BAE7)
  4-(phosphooxy)-L-threonine + 2-oxoglutarate = (R)-3-hydroxy-2-oxo-4-phosphooxybutanoate + L-glutamate [RHEA:16573]
  O-phospho-L-serine + 2-oxoglutarate = 3-phosphooxypyruvate + L-glutamate [RHEA:14329]
Step 4 of 5: 4-hydroxythreonine-4-phosphate dehydrogenase (EC 1.1.1.262). Genes: pdxA (BTN50_1185, A0A291B9K4)
  4-(phosphooxy)-L-threonine + NAD(+) = 3-amino-2-oxopropyl phosphate + CO2 + NADH [RHEA:32275]
Step 5 of 5: pyridoxine 5'-phosphate synthase (EC 2.6.99.2). Genes: pdxJ (BTN50_0600, A0A291B7Y9)
  3-amino-2-oxopropyl phosphate + 1-deoxy-D-xylulose 5-phosphate = pyridoxine 5'-phosphate + phosphate + 2 H2O + H(+) [RHEA:15265]
